Selenocysteinyl-tRNA(Sec) biosynthesis in Acetobacter pasteurianus

Class: Aminoacyl-tRNA biosynthesis. Proteins placed by automatic annotation (unreviewed entries).

Sub-pathway: L-seryl-tRNA(Sec) from L-serine and tRNA(Sec)
Step 1 of 1: serine--tRNA ligase (EC 6.1.1.11). Genes: serS (APE01nite_17060, A0A4Y3TWS2)
  tRNA(Ser) + L-serine + ATP = L-seryl-tRNA(Ser) + AMP + diphosphate + H(+) [RHEA:12292]
  tRNA(Sec) + L-serine + ATP = L-seryl-tRNA(Sec) + AMP + diphosphate + H(+) [RHEA:42580]
